Lipoprotein biosynthesis (diacylglyceryl transfer) in Actinobacillus indolicus

Class: Protein modification. Proteins placed by automatic annotation (unreviewed entries).

Member: phosphatidylglycerol--prolipoprotein diacylglyceryl transferase (EC 2.5.1.145). Genes: lgt (EXH44_04220, A0A4P7CJN0)
  L-cysteinyl-[prolipoprotein] + a 1,2-diacyl-sn-glycero-3-phospho-(1'-sn-glycerol) = an S-1,2-diacyl-sn-glyceryl-L-cysteinyl-[prolipoprotein] + sn-glycerol 1-phosphate + H(+) [RHEA:56712]
